# Tyrosine metabolism - Gluconobacter sphaericus
KEGG pathway gsp00350
Organism: Gluconobacter sphaericus (Prokaryotes > Bacteria > Alphaproteobacteria > Gluconobacter)
The steps and any description are KEGG's general ones. This genome's genes are matched to them by orthology.
Class: Metabolism > Amino acid metabolism

Reactions
  L-Tyrosine <=> 3-(4-Hydroxyphenyl)pyruvate. L-Tyrosine + 2-Oxoglutarate <=> 3-(4-Hydroxyphenyl)pyruvate + L-Glutamate (R00734, EC 2.6.1.1, 2.6.1.9). Catalysed by aspartate aminotransferase: IGS75_01135, IGS75_01140, IGS75_07630; histidinol-phosphate aminotransferase: IGS75_06545, IGS75_09900, IGS75_12745.
  3,4-Dihydroxy-L-phenylalanine => Dopamine. 3,4-Dihydroxy-L-phenylalanine <=> Dopamine + CO2 (R02080, EC 4.1.1.28). Catalysed by aromatic-L-amino-acid/L-tryptophan decarboxylase: IGS75_00270.
  3,4-Dihydroxyphenylacetaldehyde => 3,4-Dihydroxyphenylacetate. 3,4-Dihydroxyphenylacetaldehyde + NAD+ + H2O <=> 3,4-Dihydroxyphenylacetate + NADH + H+ (R03300, EC 1.2.1.39). Catalysed by phenylacetaldehyde dehydrogenase: IGS75_08890.
  L-Tyrosine => Tyramine. L-Tyrosine <=> Tyramine + CO2 (R00736, EC 4.1.1.28). Catalysed by aromatic-L-amino-acid/L-tryptophan decarboxylase: IGS75_00270.
  4-Hydroxyphenylacetaldehyde <=> 4-Hydroxyphenylacetate. 4-Hydroxyphenylacetaldehyde + NAD+ + H2O <=> 4-Hydroxyphenylacetate + NADH + H+ (R02695, EC 1.2.1.39). Catalysed by phenylacetaldehyde dehydrogenase: IGS75_08890.
  Succinate semialdehyde => Succinate. Succinate semialdehyde + NAD+ + H2O <=> Succinate + NADH + H+ (R00713, EC 1.2.1.16). Catalysed by succinate-semialdehyde dehydrogenase / glutarate-semialdehyde dehydrogenase: IGS75_03105, IGS75_06295.
  Succinate semialdehyde => Succinate. Succinate semialdehyde + NADP+ + H2O <=> Succinate + NADPH + H+ (R00714, EC 1.2.1.16, 1.2.1.79). Catalysed by succinate-semialdehyde dehydrogenase / glutarate-semialdehyde dehydrogenase: IGS75_03105, IGS75_06295.
  3,4-Dihydroxyphenylethyleneglycol <=> 3,4-Dihydroxymandelaldehyde. 3,4-Dihydroxyphenylethyleneglycol + NAD+ <=> 3,4-Dihydroxymandelaldehyde + NADH + H+ (R04880, EC 1.1.1.1). Catalysed by S-(hydroxymethyl)glutathione dehydrogenase / alcohol dehydrogenase: IGS75_11465, IGS75_14205, IGS75_14260.
